# DNA damage response > homologous recombination repair (HR) > single-strand annealing (SSA) pathway > protein factor (RAD51B)

Organism: Oryza sativa ssp. japonica
Source: MapMan bin assignment (PLAZA 5.0)

Genes assigned to this bin (1):
- LOC4337655 (DNA repair protein RAD51 homolog 2)

Identifier: 14.3.8.1
Parent bin: DNA damage response > homologous recombination repair (HR) > single-strand annealing (SSA) pathway
